EMBL GEMs Peptoclostridium litorale DSM 5388 W6: Cofactor and Prosthetic Group Biosynthesis
Organism: Peptoclostridium litorale DSM 5388 W6
111 reactions and 89 genes.
The model file names no subsystems; reactions are grouped by the subsystem or pathway that their identifiers have in BiGG, VMH, KEGG or MetaCyc, so a group may be only a fragment of its pathway.

reaction | equation | compartment | EC | gene rule | PMID
ADCS: 4-amino-4-deoxychorismate synthase | Chorismate + L-Glutamine -> 4-amino-4-deoxychorismate + L-Glutamate | cytosol | 2.6.1.85 | WP_038261075.1 and WP_038261076.1 | -
ADCL: 4-aminobenzoate synthase | 4-amino-4-deoxychorismate -> 4-Aminobenzoate + H+ + Pyruvate | cytosol | 4.1.3.38 | WP_038261077.1 or WP_038268071.1 | -
DHPS2: Dihydropteroate synthase | 4-Aminobenzoate + 6-hydroxymethyl-dihydropterin pyrophosphate -> Dihydropteroate + Diphosphate | cytosol | 2.5.1.15 | WP_052636301.1 | -
DHFS: Dihydrofolate synthase | ATP + Dihydropteroate + L-Glutamate -> ADP + 7,8-Dihydrofolate + H+ + Phosphate | cytosol | 6.3.2.17 | WP_038263331.1 | -
DHFR: Dihydrofolate reductase | 7,8-Dihydrofolate + H+ + Nicotinamide adenine dinucleotide phosphate - reduced <-> Nicotinamide adenine dinucleotide phosphate + 5,6,7,8-Tetrahydrofolate | cytosol | 1.5.1.3 | WP_038262940.1 | -
DXPS: 1-deoxy-D-xylulose 5-phosphate synthase | Glyceraldehyde 3-phosphate + H+ + Pyruvate -> CO2 + 1-deoxy-D-xylulose 5-phosphate | cytosol | 2.2.1.7 | WP_038268011.1 | -
DXPRIi: 1-deoxy-D-xylulose reductoisomerase | 1-deoxy-D-xylulose 5-phosphate + H+ + Nicotinamide adenine dinucleotide phosphate - reduced -> 2-C-methyl-D-erythritol 4-phosphate + Nicotinamide adenine dinucleotide phosphate | cytosol | 1.1.1.267 | WP_038265287.1 | -
MEPCT: 2-C-methyl-D-erythritol 4-phosphate cytidylyltransferase | 2-C-methyl-D-erythritol 4-phosphate + CTP + H+ -> 4-(cytidine 5'-diphospho)-2-C-methyl-D-erythritol + Diphosphate | cytosol | 2.7.7.60 | WP_038267415.1 | -
CDPMEK: 4-(cytidine 5'-diphospho)-2-C-methyl-D-erythritol kinase | 4-(cytidine 5'-diphospho)-2-C-methyl-D-erythritol + ATP -> 2-phospho-4-(cytidine 5'-diphospho)-2-C-methyl-D-erythritol + ADP + H+ | cytosol | 2.7.1.148 | WP_038266214.1 | -
MECDPS: 2-C-methyl-D-erythritol 2,4-cyclodiphosphate synthase | 2-phospho-4-(cytidine 5'-diphospho)-2-C-methyl-D-erythritol -> 2-C-methyl-D-erythritol 2,4-cyclodiphosphate + CMP | cytosol | 4.6.1.12 | WP_038267412.1 | -
MECDPDH2: 2C-methyl-D-erythritol 2,4 cyclodiphosphate dehydratase | 2-C-methyl-D-erythritol 2,4-cyclodiphosphate + Nicotinamide adenine dinucleotide - reduced -> 1-hydroxy-2-methyl-2-(E)-butenyl 4-diphosphate + H2O + Nicotinamide adenine dinucleotide | cytosol | - | WP_038265293.1 | -
DMPPS: 1-hydroxy-2-methyl-2-(E)-butenyl 4-diphosphate reductase (dmpp) | H+ + 1-hydroxy-2-methyl-2-(E)-butenyl 4-diphosphate + Nicotinamide adenine dinucleotide - reduced -> Dimethylallyl diphosphate + H2O + Nicotinamide adenine dinucleotide | cytosol | 1.17.1.2 | WP_038265159.1 or WP_038266189.1 | -
DMATT: Dimethylallyltranstransferase | Dimethylallyl diphosphate + Isopentenyl diphosphate -> Geranyl diphosphate + Diphosphate | cytosol | 2.5.1.1 | WP_038268002.1 | -
GRTT: Geranyltranstransferase | Geranyl diphosphate + Isopentenyl diphosphate -> Farnesyl diphosphate + Diphosphate | cytosol | 2.5.1.10 | WP_038268002.1 | -
OCTDPS: Octaprenyl pyrophosphate synthase | Farnesyl diphosphate + 5 Isopentenyl diphosphate -> All-trans-Octaprenyl diphosphate + 5 Diphosphate | cytosol | 2.5.1.90 | - | -
DHNAOT: 1,4-dihydroxy-2-naphthoate octaprenyltransferase | 1,4-Dihydroxy-2-naphthoate + All-trans-Octaprenyl diphosphate -> 2-Demethylmenaquinone 8 + CO2 + H+ + Diphosphate | cytosol | - | - | -
AMMQT8_2: S-adenosylmethione:2-demethylmenaquinone methyltransferase | 2-Demethylmenaquinone 8 + S-Adenosyl-L-methionine -> S-Adenosyl-L-homocysteine + H+ + Menaquinone 8 | cytosol | - | WP_077216555.1 | -
ASPO4: L-aspartate oxidase | L-Aspartate + Menaquinone 8 -> H+ + Iminoaspartate + Menaquinol 8 | cytosol | - | WP_038266715.1 | -
QULNS: Quinolinate synthase | Dihydroxyacetone phosphate + Iminoaspartate -> 2 H2O + Phosphate + Quinolinate | cytosol | 2.5.1.72 | WP_038261304.1 | -
NNDPR: Nicotinate-nucleotide diphosphorylase (carboxylating) | 2 H+ + 5-Phospho-alpha-D-ribose 1-diphosphate + Quinolinate -> CO2 + Nicotinate D-ribonucleotide + Diphosphate | cytosol | 2.4.2.19 | WP_038266761.1 | -
UDCPDPS: Undecaprenyl diphosphate synthase | Farnesyl diphosphate + 8 Isopentenyl diphosphate -> 8 Diphosphate + Undecaprenyl diphosphate | cytosol | 2.5.1, 2.5.1.31, 2.5.1. | WP_038265281.1 | -
IPDPS: 1-hydroxy-2-methyl-2-(E)-butenyl 4-diphosphate reductase (ipdp) | H+ + 1-hydroxy-2-methyl-2-(E)-butenyl 4-diphosphate + Nicotinamide adenine dinucleotide - reduced -> H2O + Isopentenyl diphosphate + Nicotinamide adenine dinucleotide | cytosol | 1.17.1.2 | WP_038265159.1 or WP_038266189.1 | -
THZPSN: Thiazole phosphate synthesis | ATP + L-Cysteine + 1-deoxy-D-xylulose 5-phosphate + L-Tyrosine -> 4-Methyl-5-(2-phosphoethyl)-thiazole + L-Alanine + AMP + CO2 + H+ + H2O + Diphosphate + 4-Hydroxy-benzyl alcohol | cytosol | - | WP_038260888.1 or WP_038267496.1 or (WP_038262576.1 and WP_052636339.1) | -
TMPPP: Thiamine-phosphate diphosphorylase | 2-Methyl-4-amino-5-hydroxymethylpyrimidine diphosphate + 4-Methyl-5-(2-phosphoethyl)-thiazole + H+ -> Diphosphate + Thiamin monophosphate | cytosol | 2.5.1.3 | WP_052636342.1 or WP_074210128.1 | -
TMPK: Thiamine-phosphate kinase | ATP + Thiamin monophosphate -> ADP + Thiamine diphosphate | cytosol | 2.7.4.16 | - | -
THMDP: Acidphosphatase | 2 H2O + Thiamine diphosphate -> H+ + 2 Phosphate + Thiamin | cytosol | 3.1.3.2 | - | -
TMK: Thiamine kinase | ATP + Thiamin -> ADP + H+ + Thiamin monophosphate | cytosol | 2.7.1.89 | WP_038267252.1 | -
ALATA_L2: Alanine transaminase | L-Alanine + Pyridoxal 5'-phosphate -> Pyridoxamine 5'-phosphate + Pyruvate | cytosol | - | WP_038263145.1 | -
PYAM5PO: Pyridoxamine 5'-phosphate oxidase | H2O + O2 + Pyridoxamine 5'-phosphate -> Hydrogen peroxide + Ammonium + Pyridoxal 5'-phosphate | cytosol | 1.4.3.5 | WP_038262546.1 | -
ALATA_D2: D-alanine transaminase | D-Alanine + Pyridoxal 5'-phosphate -> Pyridoxamine 5'-phosphate + Pyruvate | cytosol | - | WP_038263145.1 | -
THZPSN3: Thiazole phosphate synthesis | ATP + Dehydroglycine + 1-deoxy-D-xylulose 5-phosphate + H+ + IscS with bound sulfur + Nicotinamide adenine dinucleotide phosphate - reduced -> 4-Methyl-5-(2-phosphoethyl)-thiazole + AMP + CO2 + 2 H2O + IscS sulfur acceptor protein + Nicotinamide adenine dinucleotide phosphate + Diphosphate | cytosol | - | - | -
ICYSDS: ISC Cysteine desulfuration | L-Cysteine + IscS sulfur acceptor protein -> L-Alanine + IscS with bound sulfur | cytosol | - | WP_038263511.1 or WP_038268132.1 | -
I2FE2SR: ISC [2Fe-2S] regeneration | [2Fe-1S] desulfurated iron-sulfur cluster + IscS with bound sulfur + IscU scaffold protein -> 4 H+ + IscS sulfur acceptor protein + IscU with bound [2Fe-2S] cluster | cytosol | - | (WP_038263509.1 and WP_038263511.1) or (WP_038268132.1 and WP_038268134.1) | -
I2FE2SS2: ISC [2Fe-2S] Synthesis II | Flavin adenine dinucleotide reduced + 2 Fe2+ + 2 IscS with bound sulfur + IscU with bound [2Fe-2S] cluster -> Flavin adenine dinucleotide oxidized + 6 H+ + 2 IscS sulfur acceptor protein + IscU with two bound [2Fe-2S] clusters | cytosol | - | WP_038268132.1 and WP_038268134.1 | -
I4FE4SR: ISC [4Fe-4S] Reduction | Flavin adenine dinucleotide reduced + 2 H+ + IscU with two bound [2Fe-2S] clusters -> Flavin adenine dinucleotide oxidized + IscU with bound [4Fe-4S] cluster | cytosol | - | WP_038263509.1 or (WP_038268132.1 and WP_038268134.1) | -
I4FE4ST: ISC [4Fe-4S] Transfer | 4 H+ + IscU with bound [4Fe-4S] cluster -> [4Fe-4S] iron-sulfur cluster + IscU scaffold protein | cytosol | - | WP_038268132.1 and WP_038268134.1 | -
LIPOS: Lipoate synthase | [4Fe-4S] iron-sulfur cluster + 2 S-Adenosyl-L-methionine + H+ + Nicotinamide adenine dinucleotide + Octanoate (protein bound) -> [2Fe-2S] iron-sulfur cluster + 2 5'-Deoxyadenosine + 2 Fe2+ + Lipoate (protein bound) + 2 L-Methionine + Nicotinamide adenine dinucleotide - reduced | cytosol | - | - | -
BTS5: Biotin synthase | [2Fe-2S] iron-sulfur cluster + S-Adenosyl-L-methionine + Dethiobiotin -> [2Fe-1S] desulfurated iron-sulfur cluster + Biotin + 5'-Deoxyadenosine + H+ + L-Methionine | cytosol | - | WP_038262800.1 | -
BTS3r: Biotin synthase | Dethiobiotin + 2 Sulfur <-> Biotin + Hydrogen sulfide | cytosol | 2.8.1.6 | WP_038266080.1 | -
5DOAN: 5'-deoxyadenosine nuclosidase | 5'-Deoxyadenosine + H2O -> 5'-deoxyribose + Adenine | cytosol | - | - | -
FCLT: Ferrochelatase | Fe2+ + Protoporphyrin -> 2 H+ + Protoheme | cytosol | 4.99.1.1 | - | -
SHCHF: Sirohydrochlorin ferrochelatase | Fe2+ + Sirohydrochlorin -> 3 H+ + Siroheme | cytosol | 4.99.1.4 | WP_038260998.1 | -
I2FE2ST: ISC [2Fe-2S] Transfer | 4 H+ + IscU with bound [2Fe-2S] cluster -> [2Fe-2S] iron-sulfur cluster + IscU scaffold protein | cytosol | - | WP_038268132.1 and WP_038268134.1 | -
MOADSUx: MoaD sulfuration (nadh, assumed) | IscS with bound sulfur + MoaD Protein with bound AMP + Nicotinamide adenine dinucleotide - reduced -> AMP + IscS sulfur acceptor protein + MoaD Protein with thiocarboxylate + Nicotinamide adenine dinucleotide | cytosol | - | WP_038260878.1 and WP_038268132.1 | -
MPTS: Molybdopterin synthase | Cyclic pyranopterin monophosphate + Cu2+ + 2 MoaD Protein with thiocarboxylate -> 5 H+ + 2 MoaD Protein with carboxylate + Molybdopterin | cytosol | - | WP_038260878.1 and WP_038263655.1 | -
MPTSS: Molybdopterin synthase sulfurylase | ATP + H+ + MoaD Protein with carboxylate -> MoaD Protein with bound AMP + Diphosphate | cytosol | - | WP_038261526.1 or WP_038264927.1 | -
MPTAT: Molybdopterin adenylyltransferase | ATP + H+ + Molybdopterin -> Adenylated molybdopterin + Diphosphate | cytosol | 2.7.7.75 | WP_038266114.1 | -
BMOCOS: Bis-molybdenum cofactor synthase | Molybdenum cofactor + Adenylated molybdopterin -> AMP + Bis-molybdenum cofactor + Cu2+ | cytosol | - | WP_038266123.1 or WP_038266327.1 | -
BMOGDS1: Bis-molybdopterin guanine dinucleotide synthase (single GDP) | Bis-molybdenum cofactor + GTP + H+ -> Bis-molybdopterin mono-guanine dinucleotide + Diphosphate | cytosol | - | WP_038266324.1 | -
BMOGDS2: Bis-molybdopterin guanine dinucleotide synthase | Bis-molybdopterin mono-guanine dinucleotide + GTP + H+ -> Bis-molybdopterin guanine dinucleotide + Diphosphate | cytosol | - | WP_038266324.1 | -
MOCOS: Molybdenum cofactor synthase | 2 H+ + Molybdate + Adenylated molybdopterin -> AMP + Cu2+ + H2O + Molybdenum cofactor | cytosol | - | WP_038266123.1 or WP_038266327.1 | -
GLUTRS: Glutamyl-tRNA synthetase | ATP + L-Glutamate + TRNA (Glu) -> AMP + L-Glutamyl-tRNA(Glu) + Diphosphate | cytosol | 6.1.1.24 | WP_038267405.1 | -
GLUTRR: Glutamyl-tRNA reductase | L-Glutamyl-tRNA(Glu) + H+ + Nicotinamide adenine dinucleotide phosphate - reduced -> L-Glutamate 1-semialdehyde + Nicotinamide adenine dinucleotide phosphate + TRNA (Glu) | cytosol | 1.2.1.70 | WP_038260995.1 | -
G1SAT: Glutamate-1-semialdehyde aminotransferase | L-Glutamate 1-semialdehyde <-> 5-Amino-4-oxopentanoate | cytosol | 5.4.3.8 | WP_038261009.1 | -
PPBNGS: Porphobilinogen synthase | 2 5-Amino-4-oxopentanoate -> H+ + 2 H2O + Porphobilinogen | cytosol | 4.2.1.24 | WP_038261006.1 | -
HMBS: Hydroxymethylbilane synthase | H2O + 4 Porphobilinogen -> Hydroxymethylbilane + 4 Ammonium | cytosol | 4.3.1.8 | WP_038261001.1 | -
UPP3S: Uroporphyrinogen-III synthase | Hydroxymethylbilane -> H2O + Uroporphyrinogen III | cytosol | 4.2.1.75 | WP_038261003.1 | -
UPP3MT: Uroporphyrinogen methyltransferase | 2 S-Adenosyl-L-methionine + Uroporphyrinogen III -> 2 S-Adenosyl-L-homocysteine + Dihydrosirohydrochlorin + H+ | cytosol | 2.1.1.107 | WP_038261003.1 | -
SHCHD2: Sirohydrochlorin dehydrogenase (NAD) | Dihydrosirohydrochlorin + Nicotinamide adenine dinucleotide -> H+ + Nicotinamide adenine dinucleotide - reduced + Sirohydrochlorin | cytosol | 1.3.1.76 | WP_038260998.1 | -
UPPDC1: Uroporphyrinogen decarboxylase (uroporphyrinogen III) | 4 H+ + Uroporphyrinogen III -> 4 CO2 + Coproporphyrinogen III | cytosol | 4.1.1.37 | - | -
CPPPGO: Coproporphyrinogen oxidase (O2 required) | Coproporphyrinogen III + 2 H+ + O2 -> 2 CO2 + 2 H2O + Protoporphyrinogen IX | cytosol | 1.3.3.3 | WP_038262697.1 or WP_038268079.1 | -
PPPGO: Protoporphyrinogen oxidase (aerobic) | 1.5 O2 + Protoporphyrinogen IX -> 3 H2O + Protoporphyrin | cytosol | 1.3.3.4 | WP_038265984.1 | -
AMPMS2: 4-amino-2-methyl-5-phosphomethylpyrimidine synthetase | 5-amino-1-(5-phospho-D-ribosyl)imidazole + H2O + Nicotinamide adenine dinucleotide -> 4-Amino-2-methyl-5-phosphomethylpyrimidine + 2 Formate + 3 H+ + Nicotinamide adenine dinucleotide - reduced | cytosol | - | WP_038261940.1 | -
PMPK: Phosphomethylpyrimidine kinase | 4-Amino-2-methyl-5-phosphomethylpyrimidine + ATP -> 2-Methyl-4-amino-5-hydroxymethylpyrimidine diphosphate + ADP | cytosol | 2.7.4.7 | WP_074210128.1 | -
ASP1DC: Aspartate 1-decarboxylase | L-Aspartate + H+ -> Beta-Alanine + CO2 | cytosol | 4.1.1.15 | WP_038261226.1 or WP_038262817.1 | -
PANTS: Pantothenate synthase | Beta-Alanine + ATP + (R)-Pantoate -> AMP + H+ + (R)-Pantothenate + Diphosphate | cytosol | 6.3.2.1 | WP_038262814.1 | -
PNTK: Pantothenate kinase | ATP + (R)-Pantothenate -> D-4'-Phosphopantothenate + ADP + H+ | cytosol | 2.7.1.33 | WP_038266244.1 | -
PPNCL2: Phosphopantothenate-cysteine ligase | D-4'-Phosphopantothenate + CTP + L-Cysteine -> N-((R)-4-Phosphopantothenoyl)-L-cysteine + CMP + H+ + Diphosphate | cytosol | 6.3.2.5 | WP_038267799.1 | -
PPCDC: Phosphopantothenoylcysteine decarboxylase | N-((R)-4-Phosphopantothenoyl)-L-cysteine + H+ -> CO2 + Pantetheine 4'-phosphate | cytosol | 4.1.1.36 | WP_038267799.1 | -
PTPATi: Pantetheine-phosphate adenylyltransferase | ATP + H+ + Pantetheine 4'-phosphate -> Dephospho-CoA + Diphosphate | cytosol | 2.7.7.3 | WP_038267836.1 | -
DPCOAK: Dephospho-CoA kinase | ATP + Dephospho-CoA -> ADP + Coenzyme A + H+ | cytosol | 2.7.1.24 | WP_077216546.1 | -
ASPO3: L-aspartate oxidase | L-Aspartate + Ubiquinone-8 -> H+ + Iminoaspartate + Ubiquinol-8 | cytosol | - | WP_038266715.1 | -
ASPO5: L-aspartate oxidase | L-Aspartate + Fumarate -> H+ + Iminoaspartate + Succinate | cytosol | 1.5.99 | WP_038266715.1 | -
ASPO6: L-aspartate oxidase | L-Aspartate + O2 -> H+ + Hydrogen peroxide + Iminoaspartate | cytosol | 1.4.3.16 | WP_038266715.1 | -
BTS4: Biotin synthase | S-Adenosyl-L-methionine + Dethiobiotin + Sulfur -> Biotin + 5'-Deoxyadenosine + H+ + L-Methionine | cytosol | 2.8.1.6 | WP_038262800.1 | -
CPMPS: Cyclic pyranopterin monophosphate synthase | GTP + H2O -> Cyclic pyranopterin monophosphate + Diphosphate | cytosol | 4.1.99.18 | WP_038266125.1 and WP_038266128.1 | -
DB4PS: 3,4-Dihydroxy-2-butanone-4-phosphate synthase | D-Ribulose 5-phosphate -> 3,4-dihydroxy-2-butanone 4-phosphate + Formate + H+ | cytosol | 4.1.99.12 | WP_038267543.1 | -
RBFSa: Riboflavin synthase | 4-(1-D-Ribitylamino)-5-aminouracil + 3,4-dihydroxy-2-butanone 4-phosphate -> 6,7-Dimethyl-8-(1-D-ribityl)lumazine + 2 H2O + Phosphate | cytosol | 2.5.1.78 | WP_038267545.1 | -
RBFSb: Riboflavin synthase | 2 6,7-Dimethyl-8-(1-D-ribityl)lumazine -> 4-(1-D-Ribitylamino)-5-aminouracil + Riboflavin | cytosol | 2.5.1.9 | WP_038267541.1 | -
RBFK: Riboflavin kinase | ATP + Riboflavin -> ADP + FMN + H+ | cytosol | 2.7.1.26 | WP_052636137.1 | -
FMNAT: FMN adenylyltransferase | ATP + FMN + H+ -> Flavin adenine dinucleotide oxidized + Diphosphate | cytosol | 2.7.7.2 | WP_052636137.1 | -
FMNRx: FMN reductase | FMN + H+ + Nicotinamide adenine dinucleotide - reduced -> Reduced FMN + Nicotinamide adenine dinucleotide | cytosol | 1.5.1.42 | WP_038261426.1 | -
GTHOr: Glutathione oxidoreductase | Oxidized glutathione + H+ + Nicotinamide adenine dinucleotide phosphate - reduced <-> 2 Reduced glutathione + Nicotinamide adenine dinucleotide phosphate | cytosol | 1.8.1.7 | - | -
GTPCI: GTP cyclohydrolase I | GTP + H2O -> 2-Amino-4-hydroxy-6-(erythro-1,2,3-trihydroxypropyl)dihydropteridine triphosphate + Formate + H+ | cytosol | 3.5.4.16 | WP_038267060.1 | -
DNTPPA: Dihydroneopterin triphosphate pyrophosphatase | 2-Amino-4-hydroxy-6-(erythro-1,2,3-trihydroxypropyl)dihydropteridine triphosphate + H2O -> Dihydroneopterin monophosphate + H+ + Diphosphate | cytosol | 3.6.1.67 | WP_038261829.1 | -
DNMPPA: Dihydroneopterin monophosphate dephosphorylase | Dihydroneopterin monophosphate + H2O -> Dihydroneopterin + Phosphate | cytosol | 3.6.1.- | WP_038261829.1 | -
DHNPA2r: Dihydroneopterin aldolase reversible | Dihydroneopterin <-> 6-hydroxymethyl dihydropterin + Glycolaldehyde | cytosol | 4.1.2.25 | WP_038265972.1 or WP_038267066.1 | -
HPPK2: 6-hydroxymethyl-dihydropterin pyrophosphokinase | 6-hydroxymethyl dihydropterin + ATP -> 6-hydroxymethyl-dihydropterin pyrophosphate + AMP + H+ | cytosol | 2.7.6.3 | WP_038267069.1 | -
GTPCII2: GTP cyclohydrolase II (25drapp) | GTP + 3 H2O -> 2,5-Diamino-6-(ribosylamino)-4-(3H)-pyrimidinone 5'-phosphate + Formate + 2 H+ + Diphosphate | cytosol | 3.5.4.25 | - | -
DHPPDA2: Diaminohydroxyphosphoribosylaminopryrimidine deaminase (25drapp) | 2,5-Diamino-6-(ribosylamino)-4-(3H)-pyrimidinone 5'-phosphate + H+ + H2O -> 5-Amino-6-(5'-phosphoribosylamino)uracil + Ammonium | cytosol | 3.5.4.26 | WP_052636448.1 | -
APRAUR: 5-amino-6-(5-phosphoribosylamino)uracil reductase | 5-Amino-6-(5'-phosphoribosylamino)uracil + H+ + Nicotinamide adenine dinucleotide phosphate - reduced -> 5-Amino-6-(5'-phosphoribitylamino)uracil + Nicotinamide adenine dinucleotide phosphate | cytosol | 1.1.1.193 | WP_052636448.1 | -
PMDPHT: Pyrimidine phosphatase | 5-Amino-6-(5'-phosphoribitylamino)uracil + H2O -> 4-(1-D-Ribitylamino)-5-aminouracil + Phosphate | cytosol | 3.1.3.- | - | -
GTPDPK: GTP diphosphokinase | ATP + GTP -> AMP + Guanosine 3'-diphosphate 5'-triphosphate + H+ | cytosol | 2.7.6.5 | WP_038262688.1 or WP_038263193.1 or WP_038264090.1 | -
GDPTPDP: Guanosine 3'-diphosphate 5'-triphosphate 3'-diphosphatase | Guanosine 3'-diphosphate 5'-triphosphate + H2O -> GTP + Diphosphate | cytosol | 3.1.7.2 | - | -
HETZK: Hydroxyethylthiazole kinase | 4-Methyl-5-(2-hydroxyethyl)-thiazole + ATP -> 4-Methyl-5-(2-phosphoethyl)-thiazole + ADP + H+ | cytosol | 2.7.1.50 | WP_038261461.1 | -
HMPK1: Hydroxymethylpyrimidine kinase (ATP) | 4-Amino-5-hydroxymethyl-2-methylpyrimidine + ATP -> 4-Amino-2-methyl-5-phosphomethylpyrimidine + ADP + H+ | cytosol | 2.7.1.49 | WP_074210128.1 | -
LIPATPT: Lipoate-ATP adenylate transferase | ATP + Lipoate -> Lipoyl-AMP + Diphosphate | cytosol | 2.7.7.63 | WP_038261710.1 | -
LIPAMPL: Lipoyl-adenylate protein ligase | Lipoyl-AMP -> AMP + Lipoate (protein bound) | cytosol | - | WP_038261710.1 | -
MOHMT: 3-methyl-2-oxobutanoate hydroxymethyltransferase | 3-Methyl-2-oxobutanoate + H2O + 5,10-Methylenetetrahydrofolate -> 2-Dehydropantoate + 5,6,7,8-Tetrahydrofolate | cytosol | 2.1.2.11 | WP_038262812.1 | -
DPR: 2-dehydropantoate 2-reductase | 2-Dehydropantoate + H+ + Nicotinamide adenine dinucleotide phosphate - reduced -> Nicotinamide adenine dinucleotide phosphate + (R)-Pantoate | cytosol | 1.1.1.169 | WP_038262560.1 or WP_038266829.1 | -
NADDP: NAD diphosphatase | H2O + Nicotinamide adenine dinucleotide -> AMP + 2 H+ + NMN | cytosol | 3.6.1.9 | WP_038264142.1 | -
NADK: NAD kinase | ATP + Nicotinamide adenine dinucleotide -> ADP + H+ + Nicotinamide adenine dinucleotide phosphate | cytosol | 2.7.1.23 | WP_038262638.1 | -
NADPPPS: NADP phosphatase | H2O + Nicotinamide adenine dinucleotide phosphate -> Nicotinamide adenine dinucleotide + Phosphate | cytosol | 3.1.3.- | - | -
NADS1: NAD synthase (nh3) | ATP + Deamino-NAD+ + Ammonium -> AMP + H+ + Nicotinamide adenine dinucleotide + Diphosphate | cytosol | 6.3.1.5 | WP_038262897.1 | -
NNAM: Nicotinamidase | H2O + Nicotinamide -> Nicotinate + Ammonium | cytosol | 3.5.1.19 | - | -
NPHS: Naphthoate synthase | O-Succinylbenzoyl-CoA -> Coenzyme A + 1,4-Dihydroxy-2-naphthoate | cytosol | 4.1.3.36 | - | -
OCTNLL: Octanoate non-lipoylated apo domain ligase | ATP + H+ + Octanoate (n-C8:0) -> AMP + Octanoate (protein bound) + Diphosphate | cytosol | - | WP_038261710.1 | -
RNMK: Ribosylnicotinamide kinase | ATP + N Ribosylnicotinamide C11H15N2O5 -> ADP + H+ + NMN | cytosol | 2.7.1.22 | WP_052635883.1 | -
TYRL: Tyrosine lyase | S-Adenosyl-L-methionine + Nicotinamide adenine dinucleotide phosphate - reduced + L-Tyrosine -> P-Cresol + 5'-Deoxyadenosine + Dehydroglycine + H+ + L-Methionine + Nicotinamide adenine dinucleotide phosphate | cytosol | 4.1.99.19 | WP_038267496.1 | -
4HTHRK: 4-Hydroxy-L-threonine kinase | 4-Hydroxy-L-threonine + ATP -> ADP + H+ + O-Phospho-4-hydroxy-L-threonine | cytosol | 2.7.1 | - | -
4HTHRS: 4-Hydroxy-L-threonine synthase | H2O + O-Phospho-4-hydroxy-L-threonine -> 4-Hydroxy-L-threonine + Phosphate | cytosol | 4.2.3.1 | WP_038264470.1 or WP_077216502.1 | -

Genes: WP_038264470.1, WP_077216502.1, WP_038261077.1, WP_038268071.1, WP_038261075.1, WP_038261076.1, WP_038263145.1, WP_077216555.1, WP_038261940.1, WP_052636448.1, WP_038261226.1, WP_038262817.1, WP_038266715.1, WP_038266123.1, WP_038266327.1, WP_038266324.1, WP_038266080.1, WP_038262800.1, WP_038266214.1, WP_038266125.1, WP_038266128.1, WP_038262697.1, WP_038268079.1, WP_038267543.1, WP_038262940.1, WP_038263331.1, WP_038265972.1, WP_038267066.1, WP_052636301.1, WP_038268002.1, WP_038265159.1, WP_038266189.1, WP_038261829.1, WP_077216546.1, WP_038262560.1, WP_038266829.1, WP_038265287.1, WP_038268011.1, WP_052636137.1, WP_038261426.1, WP_038261009.1, WP_038260995.1, WP_038267405.1, WP_038267060.1, WP_038262688.1, WP_038263193.1, WP_038264090.1, WP_038261461.1, WP_038261001.1, WP_074210128.1, WP_038267069.1, WP_038263509.1, WP_038263511.1, WP_038268132.1, WP_038268134.1, WP_038261710.1, WP_038265293.1, WP_038267412.1, WP_038267415.1, WP_038260878.1, WP_038262812.1, WP_038266114.1, WP_038263655.1, WP_038261526.1, WP_038264927.1, WP_038264142.1, WP_038262638.1, WP_038262897.1, WP_038266761.1, WP_038262814.1, WP_038266244.1, WP_038261006.1, WP_038267799.1, WP_038265984.1, WP_038267836.1, WP_038262546.1, WP_038261304.1, WP_038267545.1, WP_038267541.1, WP_052635883.1, WP_038260998.1, WP_038260888.1, WP_038267496.1, WP_038262576.1, WP_052636339.1, WP_038267252.1, WP_052636342.1, WP_038265281.1, WP_038261003.1